Phospholipid metabolism in Sulfolobus acidocaldarius DSM 639

Class: Lipid metabolism. Proteins placed by automatic annotation (unreviewed entries).

Member: archaetidylinositol phosphate synthase (EC 2.7.8.39). Genes: Saci_1541 (Q4J8M6)
  CDP-2,3-bis-O-(phytanyl)-sn-glycerol + 1D-myo-inositol 3-phosphate = saturated 1-archaetidyl-1D-myo-inositol 3-phosphate + CMP + H(+) [RHEA:36823]
